Lipoprotein biosynthesis (N-acyl transfer) in Microbacterium telephonicum

Class: Protein modification. Proteins placed by automatic annotation (unreviewed entries).

Member: apolipoprotein N-acyltransferase (EC 2.3.1.269). Genes: lnt (C7474_1382, A0A498C3W4)
  N-terminal S-1,2-diacyl-sn-glyceryl-L-cysteinyl-[lipoprotein] + a glycerophospholipid = N-acyl-S-1,2-diacyl-sn-glyceryl-L-cysteinyl-[lipoprotein] + a 2-acyl-sn-glycero-3-phospholipid + H(+) [RHEA:48228]
